Gluconeogenesis in Dichomitus squalens

Class: Carbohydrate biosynthesis. Proteins placed by automatic annotation (unreviewed entries).

Member: triose-phosphate isomerase (EC 5.3.1.1). Genes: BD310DRAFT_968154 (A0A4Q9NQ60)
  D-glyceraldehyde 3-phosphate = dihydroxyacetone phosphate [RHEA:18585]
Member: phosphoenolpyruvate carboxykinase (ATP) (EC 4.1.1.49). Genes: BD310DRAFT_937358 (A0A4Q9PIK7)
  oxaloacetate + ATP = phosphoenolpyruvate + ADP + CO2 [RHEA:18617]
Member: pyruvate carboxylase (EC 6.4.1.1). Genes: BD310DRAFT_921751 (A0A4Q9Q181)
  hydrogencarbonate + pyruvate + ATP = oxaloacetate + ADP + phosphate + H(+) [RHEA:20844]
